Organism: Setaria viridis
Source: MapMan bin assignment (PLAZA 5.0)

Genes assigned to this bin (1):
- LOC117843652 (uncharacterized LOC117843652)

MapMan bin: Cellular respiration > oxidative phosphorylation > NADH dehydrogenase complex > non-core modules > component NDUFC2
Identifier: 2.4.1.4.7
Parent bin: Cellular respiration > oxidative phosphorylation > NADH dehydrogenase complex > non-core modules
